Organism: Avicennia marina
Source: MapMan bin assignment (PLAZA 5.0)

Genes assigned to this bin (1):
- MSTRG.11835

MapMan bin: RNA biosynthesis > RNA polymerase II-dependent transcription > transcription co-activation > MEDIATOR complex > other components > component MED34
Identifier: 15.3.4.4.5.3
Parent bin: RNA biosynthesis > RNA polymerase II-dependent transcription > transcription co-activation > MEDIATOR complex > other components
